L-arginine biosynthesis in Candida albicans SC5314

Class: Amino-acid biosynthesis. Proteins placed by automatic annotation (unreviewed entries).

Sub-pathway: L-arginine from L-ornithine and carbamoyl phosphate
Step 3 of 3: argininosuccinate lyase (EC 4.3.2.1). Genes: ARG4 (CAALFM_C703570WA, Q59R31)
  2-(N(omega)-L-arginino)succinate = fumarate + L-arginine [RHEA:24020]

Not placed at a step:
Other members. Genes: ARG5:6 (CAALFM_C109290CA, A0A1D8PEI6), ARG8 (CAALFM_C405070CA, A0A1D8PM83), ARG1 (CAALFM_CR00620CA, A0A1D8PRR5)
